Organism: Caedimonas varicaedens. Proteins placed by automatic annotation (unreviewed entries).

Other members. Genes: efp (Cva_00155, A0A0K8MAK1)

Pathway: polypeptide chain elongation (protein biosynthesis) in Caedimonas varicaedens.
